UDP-alpha-D-glucuronate biosynthesis in Novosphingobium resinovorum

Class: Nucleotide-sugar biosynthesis. Proteins placed by automatic annotation (unreviewed entries).

Sub-pathway: UDP-alpha-D-glucuronate from UDP-alpha-D-glucose
Step 1 of 1: UDP-glucose 6-dehydrogenase (EC 1.1.1.22). Genes: BES08_12045 (A0A1D8A5J2), BES08_11855 (A0A1D8A5K5)
  UDP-alpha-D-glucose + 2 NAD(+) + H2O = UDP-alpha-D-glucuronate + 2 NADH + 3 H(+) [RHEA:23596]
